One subsystem of Path2Models BMID000000141157, a genome-scale metabolic model of Rickettsia africae (strain ESF-5): 7 reactions and 6 genes.
The model assigns no subsystems; reactions are grouped by the KEGG pathway of their KEGG reaction, so a group may be only a fragment of its pathway. Arrows are two-way because the pipeline did not curate directions.

1. R07765, EC 1.3.1.93
   H(+) + NADH(2-) + (2E)-Octadecenoyl-[acp] <=> Octadecanoyl-[acyl-carrier protein] + NAD(+)  (intracellular)
   Genes: RAF_ORF0462

2. Acyl-[acyl-carrier-protein],hydrogen-donor:oxygen oxidoreductase, EC 1.14.19.2
   Oleoyl-[acyl-carrier protein] + 2 H2O + an oxidized electron acceptor <=> Octadecanoyl-[acyl-carrier protein] + AH2 + dioxygen  (intracellular)
   Genes: RAF_ORF0055

3. steroyl-CoA,hydrogen-donor:oxygen oxidoreductase, EC 1.14.19.1
   2 H(+) + 2 ferrocytochrome b5 + stearoyl-CoA(4-) + dioxygen <=> 2 ferricytochrome b5 + 2 H2O + oleoyl-CoA(4-)  (intracellular)
   Genes: RAF_ORF0055 or MetaCyc_GJCT_49_MONOMER

4. R07764, EC 4.2.1.134
   H2O + (2E)-Octadecenoyl-[acp] <=> 3-Hydroxyoctadecanoyl-[acp]  (intracellular)
   Genes: RAF_ORF0009

5. R07763, EC 1.1.1.100
   H(+) + 3-Oxostearoyl-[acp] + NADPH <=> 3-Hydroxyoctadecanoyl-[acp] + NADP(+)  (intracellular)
   Genes: RAF_ORF1078

6. R07759, EC 1.1.1.-, 1.1.1.211, 1.1.1.330
   H(+) + 3-oxooctadecanoyl-CoA(4-) + NADPH <=> 3-hydroxyoctadecanoyl-CoA(4-) + NADP(+)  (intracellular)
   Genes: RAF_ORF1078

7. R07762, EC 2.3.1.179, 2.3.1.199, 2.3.1.41
   CO(2) + 3-Oxostearoyl-[acp] + holo-[acyl-carrier protein] <=> carboxyacetyl-[acyl-carrier protein] + palmitoyl-[acyl-carrier protein]  (intracellular)
   Genes: RAF_ORF1080

Genes: RAF_ORF0462, RAF_ORF0009, RAF_ORF1080, RAF_ORF1078, RAF_ORF0055, MetaCyc_GJCT_49_MONOMER

Subsystem: Biosynthesis of unsaturated fatty acids